Lysine metabolism in Lachnospiraceae nov ERR1204058
Subsystem of AGORA2 Lachnospiraceae nov ERR1204058, a genome-scale metabolic model of Lachnospiraceae nov ERR1204058, version 2.01. It holds 4 reactions and 3 genes.
Reactions are grouped by the subsystem they have in other AGORA2 strains.

1. L,L-diaminopimelate aminotransferase (26DAPLLAT), EC 2.6.1.83
   LL-2,6-Diaminoheptanedioate + 2-Oxoglutarate ⇌ L-glutamate + Water + proton + 2,3,4,5-Tetrahydrodipicolinate  (cytoplasm)
   Genes: ERR1204058.contigs.RAST.CDS.1837
   MetaNetX MNXR33992

2. diaminopimelate epimerase (DAPE), EC 5.1.1.7
   LL-2,6-Diaminoheptanedioate ⇌ meso-2,6-Diaminoheptanedioate  (cytoplasm)
   Genes: ERR1204058.contigs.RAST.CDS.1836
   MetaNetX MNXR1432

3. diaminopimelate decarboxylase (DAPDC), EC 4.1.1.20
   meso-2,6-Diaminoheptanedioate + proton → Carbon dioxide + L-lysine  (cytoplasm)
   Genes: ERR1204058.contigs.RAST.CDS.1041
   MetaNetX MNXR1430

4. L-2-Amino-6-oxopimelate conversion to 2,3,4,5-Tetrahydrodipicolinate (spontaneous) (L2A6ODs)
   L-2-Amino-6-oxopimelate → Water + proton + 2,3,4,5-Tetrahydrodipicolinate  (cytoplasm)
   MetaNetX MNXR15641

Genes: ERR1204058.contigs.RAST.CDS.1837, ERR1204058.contigs.RAST.CDS.1041, ERR1204058.contigs.RAST.CDS.1836